Hypericibacter-adhaerens (paromita98/RECONSTRUCTION-OF-GENOME-SCALE-METABOLIC-MODEL): ubiquinol-10 biosynthesis (prokaryotic)
Organism: Hypericibacter adhaerens
12 reactions and 2 genes.

1. rxn03391 (rxn03391_c0), EC 2.1.1.201
   S-Adenosyl-L-methionine + 2-Hexaprenyl-6-methoxy-1,4-benzoquinone → H+ + S-Adenosyl-homocysteine + 2-Hexaprenyl-3-methyl-6-methoxy-1,4-benzoquinone  (cytosol)
   Genes: NZ_CP042582_1_5861525_5860770
   KEGG R04983; MetaNetX MNXR109269

2. S-adenosyl-L-methionine:3-(all-trans-octaprenyl)benzene-1,2-diol 2-O-methyltransferase (rxn03395_c0), EC 2.1.1.222
   S-Adenosyl-L-methionine + 2-Octaprenyl-6-hydroxyphenol ⇌ H+ + S-Adenosyl-homocysteine + 2-Octaprenyl-6-methoxyphenol  (cytosol)
   Genes: NZ_CP042582_1_4710571_4711293
   KEGG R04988; MetaNetX MNXR102170

3. S-adenosyl-L-methionine:2-nonaprenyl-3-methyl-5-hydroxy-6-methoxy-1,4-benzoquinone 3-O-methyltransferase (rxn05003_c0), EC 2.1.1.64
   S-Adenosyl-L-methionine + 3-Demethylubiquinone-9 ⇌ S-Adenosyl-homocysteine + Ubiquinone-9  (cytosol)
   Genes: NZ_CP042582_1_4710571_4711293
   KEGG R07235; MetaNetX MNXR110921

4. 5-demethylubiquinone-8 methyltransferase (rxn08353_c0), EC 2.1.1.64
   S-Adenosyl-L-methionine + 2-Octaprenyl-3-methyl-5-hydroxy-6-methoxy-1,4-benzoquinol ⇌ H+ + S-Adenosyl-homocysteine + Ubiquinol-8  (cytosol)
   Genes: NZ_CP042582_1_4710571_4711293
   MetaNetX MNXR97527

5. 3-demethylubiquinone-9 3-o-methyltransferase (rxn11946_c0), EC 2.1.1.64
   S-Adenosyl-L-methionine + 2-Octaprenyl-3-methyl-5-hydroxy-6-methoxy-1,4-benzoquinone ⇌ H+ + S-Adenosyl-homocysteine + Ubiquinone-8  (cytosol)
   Genes: NZ_CP042582_1_4710571_4711293
   KEGG R05614; MetaNetX MNXR109714

6. S-adenosyl-L-methionine:3-polyprenylcatechol 1-O-methyltransferase (rxn14029_c0), EC 2.1.1.222
   S-Adenosyl-L-methionine + 3-Polyprenylcatechol ⇌ H+ + S-Adenosyl-homocysteine + 2-Polyprenyl-6-methoxyphenol  (cytosol)
   Genes: NZ_CP042582_1_4710571_4711293

7. R08781 (rxn15785_c0), EC 2.1.1.64
   S-Adenosyl-L-methionine + 2-Polyprenyl-3-methyl-5-hydroxy-6-methoxy-1,4-benzoquinone ⇌ H+ + S-Adenosyl-homocysteine + Q  (cytosol)
   Genes: NZ_CP042582_1_4710571_4711293

8. rxn03397_c0, EC 2.1.1.201
   S-Adenosyl-L-methionine + 2-Octaprenyl-6-methoxy-1,4-benzoquinone → H+ + S-Adenosyl-homocysteine + 2-Octaprenyl-3-methyl-6-methoxy-1,4-benzoquinone  (cytosol)
   Genes: NZ_CP042582_1_5861525_5860770
   KEGG R04990; MetaNetX MNXR105158

9. rxn03894 (rxn03894_c0), EC 2.5.1.39
   4-Hydroxybenzoate + all-trans-Hexaprenyl diphosphate → PPi + H+ + 3-Hexaprenyl-4-hydroxybenzoate  (cytosol)
   KEGG R05616; MetaNetX MNXR100569

10. solanesyl-diphosphate:4-hydroxybenzoate nonaprenyltransferase (rxn05034_c0), EC 2.5.1.39
   4-Hydroxybenzoate + Solanesyl diphosphate → PPi + H+ + Nonaprenyl-4-hydroxybenzoate  (cytosol)
   KEGG R07273; MetaNetX MNXR110956

11. 2-Octaprenyl-6-methoxy-benzoquinol methylase (rxn09039_c0), EC 2.1.1.201
   S-Adenosyl-L-methionine + 2-Octaprenyl-6-methoxy-1,4-benzoquinol → H+ + S-Adenosyl-homocysteine + 2-Octaprenyl3-methyl-6-methoxy- 1,4-benzoquinol  (cytosol)
   Genes: NZ_CP042582_1_5861525_5860770

12. R08774 (rxn15783_c0), EC 2.1.1.201
   S-Adenosyl-L-methionine + 2-Polyprenyl-6-methoxy-1,4-benzoquinone → H+ + S-Adenosyl-homocysteine + 2-Polyprenyl-3-methyl-6-methoxy-1,4-benzoquinone  (cytosol)
   Genes: NZ_CP042582_1_5861525_5860770